# Chromatin organisation > nucleosome remodeling > other chromatin remodeling activities > SSO1653-like group > chromatin remodeling factor (ERCC6)

Organism: Actinidia chinensis
Source: MapMan bin assignment (PLAZA 5.0)

Genes assigned to this bin (3):
- Actinidia07307
- Actinidia20024
- Actinidia11018

Identifier: 12.4.8.2.3
Parent bin: Chromatin organisation > nucleosome remodeling > other chromatin remodeling activities > SSO1653-like group
